Tryptophan metabolism in Bifidobacterium longum ERR2230052
Subsystem of AGORA2 Bifidobacterium longum ERR2230052, a genome-scale metabolic model of Bifidobacterium longum ERR2230052, version 2.01. It holds 6 reactions and 5 genes.

1. anthranilate synthase (ANS), EC 4.1.3.27
   chorismate + L-glutamine → anthranilate + L-glutamate + H+ + Pyruvate  (cytosol)
   Genes: ERR2230052.contigs.RAST.CDS.1633 and ERR2230052.contigs.RAST.CDS.424
   MetaNetX MNXR32743

2. anthranilate phosphoribosyltransferase (ANPRT), EC 2.4.2.18
   anthranilate + 5-Phospho-alpha-D-ribose 1-diphosphate → Diphosphate + N-(5-Phospho-D-ribosyl)anthranilate  (cytosol)
   Genes: ERR2230052.contigs.RAST.CDS.1710
   MetaNetX MNXR68365

3. anthranilate synthase 2 (ANS2), EC 4.1.3.27
   chorismate + Ammonium → anthranilate + H2O + H+ + Pyruvate  (cytosol)
   Genes: ERR2230052.contigs.RAST.CDS.424 and ERR2230052.contigs.RAST.CDS.1633
   MetaNetX MNXR81688

4. tryptophan synthase (indoleglycerol phosphate) (TRPS1), EC 4.2.1.20
   C-(3-Indolyl)-glycerol 3-phosphate + L-serine → Glyceraldehyde 3-phosphate + H2O + L-tryptophan  (cytosol)
   Genes: ERR2230052.contigs.RAST.CDS.100 and ERR2230052.contigs.RAST.CDS.99
   MetaNetX MNXR7565

5. (1S,2R)-1-C-(indol-3-yl)glycerol 3-phosphate (TRPS3r), EC 4.2.1.20
   C-(3-Indolyl)-glycerol 3-phosphate ⇌ Glyceraldehyde 3-phosphate + Indole  (cytosol)
   Genes: ERR2230052.contigs.RAST.CDS.99 and ERR2230052.contigs.RAST.CDS.100
   MetaNetX MNXR9546

6. tryptophan synthase (indole) (TRPS2), EC 4.2.1.122, 4.2.1.20
   Indole + L-serine → H2O + L-tryptophan  (cytosol)
   Genes: ERR2230052.contigs.RAST.CDS.100 and ERR2230052.contigs.RAST.CDS.99